Protein glycosylation in Aspergillus fischeri NRRL 181

Class: Protein modification. Proteins placed by automatic annotation (unreviewed entries).

Member: UDP-N-acetylglucosamine--dolichyl-phosphate N-acetylglucosaminephosphotransferase (EC 2.7.8.15). Genes: NFIA_086520 (A1DH40)
  a di-trans,poly-cis-dolichyl phosphate + UDP-N-acetyl-alpha-D-glucosamine = an N-acetyl-alpha-D-glucosaminyl-diphospho-di-trans,poly-cis-dolichol + UMP [RHEA:13289]
Member: dolichyldiphosphatase (EC 3.6.1.43). Genes: NFIA_050760 (A1DLR0)
  a di-trans,poly-cis-dolichyl diphosphate + H2O = a di-trans,poly-cis-dolichyl phosphate + phosphate + H(+) [RHEA:14385]
Member: dolichyl-phosphate-mannose--protein mannosyltransferase (EC 2.4.1.109). Genes: NFIA_017040 (A1D3L0), NFIA_097290 (A1DB62)
  a di-trans,poly-cis-dolichyl beta-D-mannosyl phosphate + L-seryl-[protein] = 3-O-(alpha-D-mannosyl)-L-seryl-[protein] + a di-trans,poly-cis-dolichyl phosphate + H(+) [RHEA:17377]
  a di-trans,poly-cis-dolichyl beta-D-mannosyl phosphate + L-threonyl-[protein] = 3-O-(alpha-D-mannosyl)-L-threonyl-[protein] + a di-trans,poly-cis-dolichyl phosphate + H(+) [RHEA:53396]
Member: dolichyl-phosphate beta-D-mannosyltransferase (EC 2.4.1.83). Genes: NFIA_066870 (A1D726)
  a di-trans,poly-cis-dolichyl phosphate + GDP-alpha-D-mannose = a di-trans,poly-cis-dolichyl beta-D-mannosyl phosphate + GDP [RHEA:21184]
Member: dolichyl-diphosphooligosaccharide--protein glycotransferase (EC 2.4.99.18). Genes: NFIA_097170 (A1DB54)
  a di-trans,poly-cis-dolichyl diphosphooligosaccharide + L-asparaginyl-[protein] = N(4)-(oligosaccharide-(1->4)-N-acetyl-beta-D-glucosaminyl-(1->4)-N-acetyl-beta-D-glucosaminyl)-L-asparaginyl-[protein] + a di-trans,poly-cis-dolichyl diphosphate + H(+) [RHEA:22980]
Member: GDP-Man:Man1GlcNAc2-PP-dolichol alpha-1,3-mannosyltransferase (EC 2.4.1.132); GDP-Man:Man2GlcNAc2-PP-dolichol alpha-1,6-mannosyltransferase (EC 2.4.1.257). Genes: NFIA_073820 (A1DDK9)
  a beta-D-Man-(1->4)-beta-D-GlcNAc-(1->4)-alpha-D-GlcNAc-diphospho-di-trans,poly-cis-dolichol + GDP-alpha-D-mannose = an alpha-D-Man-(1->3)-beta-D-Man-(1->4)-beta-D-GlcNAc-(1->4)-alpha-D-GlcNAc-diphospho-di-trans,poly-cis-dolichol + GDP + H(+) [RHEA:29515]
  an alpha-D-Man-(1->3)-beta-D-Man-(1->4)-beta-D-GlcNAc-(1->4)-alpha-D-GlcNAc-diphospho-di-trans,poly-cis-dolichol + GDP-alpha-D-mannose = an alpha-D-Man-(1->3)-[alpha-D-Man-(1->6)]-beta-D-Man-(1->4)-beta-D-GlcNAc-(1->4)-alpha-D-GlcNAc-diphospho-di-trans,poly-cis-dolichol + GDP + H(+) [RHEA:29519]
Member: GDP-Man:Man3GlcNAc2-PP-dolichol alpha-1,2-mannosyltransferase (EC 2.4.1.131). Genes: NFIA_017800 (A1D3T6)
  an alpha-D-Man-(1->3)-[alpha-D-Man-(1->6)]-beta-D-Man-(1->4)-beta-D-GlcNAc-(1->4)-alpha-D-GlcNAc-diphospho-di-trans,poly-cis-dolichol + 2 GDP-alpha-D-mannose = an alpha-D-Man-(1->2)-alpha-D-Man-(1->2)-alpha-D-Man-(1->3)-[alpha-D-Man-(1->6)]-beta-D-Man-(1->4)-beta-D-GlcNAc-(1->4)-alpha-D-GlcNAc-diphospho-di-trans,poly-cis-dolichol + 2 GDP + 2 H(+) [RHEA:29523]
Member: dolichyl-P-Man:Man7GlcNAc2-PP-dolichol alpha-1,6-mannosyltransferase (EC 2.4.1.260). Genes: NFIA_103440 (A1CW54)
  an alpha-D-Man-(1->2)-alpha-D-Man-(1->2)-alpha-D-Man-(1->3)-[alpha-D-Man-(1->2)-alpha-D-Man-(1->3)-alpha-D-Man-(1->6)]-beta-D-Man-(1->4)-beta-D-GlcNAc-(1->4)-alpha-D-GlcNAc-diphospho-di-trans,poly-cis-dolichol + a di-trans,poly-cis-dolichyl beta-D-mannosyl phosphate = an alpha-D-Man-(1->2)-alpha-D-Man-(1->2)-alpha-D-Man-(1->3)-[alpha-D-Man-(1->2)-alpha-D-Man-(1->3)-[alpha-D-Man-(1->6)]-alpha-D-Man-(1->6)]-beta-D-Man-(1->4)-beta-D-GlcNAc-(1->4)-alpha-D-GlcNAc-diphospho-di-trans,poly-cis-dolichol + a di-trans,poly-cis-dolichyl phosphate + H(+) [RHEA:29535]
Member: dolichyl-P-Glc:Glc2Man9GlcNAc2-PP-dolichol alpha-1,2-glucosyltransferase (EC 2.4.1.256). Genes: NFIA_086370 (A1DH25)
  an alpha-D-Glc-(1->3)-alpha-D-Glc-(1->3)-alpha-D-Man-(1->2)-alpha-D-Man-(1->2)-alpha-D-Man-(1->3)-[alpha-D-Man-(1->2)-alpha-D-Man-(1->3)-[alpha-D-Man-(1->2)-alpha-D-Man-(1->6)]-alpha-D-Man-(1->6)]-beta-D-Man-(1->4)-beta-D-GlcNAc-(1->4)-alpha-D-GlcNAc-diphospho-di-trans,poly-cis-dolichol + a di-trans,poly-cis-dolichyl beta-D-glucosyl phosphate = a alpha-D-Glc-(1->2)-alpha-D-Glc-(1->3)-alpha-D-Glc-(1->3)-alpha-D-Man-(1->2)-alpha-D-Man-(1->2)-alpha-D-Man-(1->3)-[alpha-D-Man-(1->2)-alpha-D-Man-(1->3)-[alpha-D-Man-(1->2)-alpha-D-Man-(1->6)]-alpha-D-Man-(1->6)]-beta-D-Man-(1->4)-beta-D-GlcNAc-(1->4)-alpha-D-GlcNAc-diphospho-di-trans,poly-cis-dolichol + a di-trans,poly-cis-dolichyl phosphate + H(+) [RHEA:29543]
Member: dolichyl-P-Glc:Glc1Man9GlcNAc2-PP-dolichol alpha-1,3-glucosyltransferase (EC 2.4.1.265). Genes: NFIA_092090 (A1DIP2)
  an alpha-D-Glc-(1->3)-alpha-D-Man-(1->2)-alpha-D-Man-(1->2)-alpha-D-Man-(1->3)-[alpha-D-Man-(1->2)-alpha-D-Man-(1->3)-[alpha-D-Man-(1->2)-alpha-D-Man-(1->6)]-alpha-D-Man-(1->6)]-beta-D-Man-(1->4)-beta-D-GlcNAc-(1->4)-alpha-D-GlcNAc-diphospho-di-trans,poly-cis-dolichol + a di-trans,poly-cis-dolichyl beta-D-glucosyl phosphate = an alpha-D-Glc-(1->3)-alpha-D-Glc-(1->3)-alpha-D-Man-(1->2)-alpha-D-Man-(1->2)-alpha-D-Man-(1->3)-[alpha-D-Man-(1->2)-alpha-D-Man-(1->3)-[alpha-D-Man-(1->2)-alpha-D-Man-(1->6)]-alpha-D-Man-(1->6)]-beta-D-Man-(1->4)-beta-D-GlcNAc-(1->4)-alpha-D-GlcNAc-diphospho-di-trans,poly-cis-dolichol + a di-trans,poly-cis-dolichyl phosphate + H(+) [RHEA:31307]
Member: ditrans,polycis-polyprenyl diphosphate synthase [(2E,6E)-farnesyl diphosphate specific] (EC 2.5.1.87). Genes: NFIA_096500 (A1DAY8)
  n isopentenyl diphosphate + (2E,6E)-farnesyl diphosphate = a di-trans,poly-cis-polyprenyl diphosphate + n diphosphate [RHEA:53008]
Member: dolichyl-phosphate-mannose--protein mannosyltransferase (EC 2.4.1.109). Genes: NFIA_070820 (A1D867)
  a di-trans,poly-cis-dolichyl beta-D-mannosyl phosphate + L-threonyl-[protein] = 3-O-(alpha-D-mannosyl)-L-threonyl-[protein] + a di-trans,poly-cis-dolichyl phosphate + H(+) [RHEA:53396]
  a di-trans,poly-cis-dolichyl beta-D-mannosyl phosphate + L-seryl-[protein] = 3-O-(alpha-D-mannosyl)-L-seryl-[protein] + a di-trans,poly-cis-dolichyl phosphate + H(+) [RHEA:17377]
Member: mannosyl-oligosaccharide 1,2-alpha-mannosidase (EC 3.2.1.113). Genes: NFIA_052440 (A1DM78)
  N(4)-(alpha-D-Man-(1->2)-alpha-D-Man-(1->2)-alpha-D-Man-(1->3)-[alpha-D-Man-(1->2)-alpha-D-Man-(1->3)-[alpha-D-Man-(1->2)-alpha-D-Man-(1->6)]-alpha-D-Man-(1->6)]-beta-D-Man-(1->4)-beta-D-GlcNAc-(1->4)-beta-D-GlcNAc)-L-asparaginyl-[protein] (N-glucan mannose isomer 9A1,2,3B1,2,3) + 4 H2O = N(4)-(alpha-D-Man-(1->3)-[alpha-D-Man-(1->3)-[alpha-D-Man-(1->6)]-alpha-D-Man-(1->6)]-beta-D-Man-(1->4)-beta-D-GlcNAc-(1->4)-beta-D-GlcNAc)-L-asparaginyl-[protein] (N-glucan mannose isomer 5A1,2) + 4 beta-D-mannose [RHEA:56008]
  N(4)-(alpha-D-Man-(1->2)-alpha-D-Man-(1->2)-alpha-D-Man-(1->3)-[alpha-D-Man-(1->3)-[alpha-D-Man-(1->2)-alpha-D-Man-(1->6)]-alpha-D-Man-(1->6)]-beta-D-Man-(1->4)-beta-D-GlcNAc-(1->4)-beta-D-GlcNAc)-L-asparaginyl-[protein] (N-glucan mannose isomer 8A1,2,3B1,3) + 3 H2O = N(4)-(alpha-D-Man-(1->3)-[alpha-D-Man-(1->3)-[alpha-D-Man-(1->6)]-alpha-D-Man-(1->6)]-beta-D-Man-(1->4)-beta-D-GlcNAc-(1->4)-beta-D-GlcNAc)-L-asparaginyl-[protein] (N-glucan mannose isomer 5A1,2) + 3 beta-D-mannose [RHEA:56028]
Member: polyprenal reductase (EC 1.3.1.94). Genes: NFIA_019290 (A1D482)
  a di-trans,poly-cis-dolichal + NADP(+) = a di-trans,poly-cis-polyprenal + NADPH + H(+) [RHEA:80727]
Other members. Genes: NFIA_105980 (A1CWV8), NFIA_107510 (A1CXA7), NFIA_034730 (A1CYT5), NFIA_011600 (A1D229), NFIA_020860 (A1D4N5), NFIA_021610 (A1D4V9), NFIA_069450 (A1D7T0), NFIA_115020 (A1D9A8), NFIA_028800 (A1D9G8), NFIA_078330 (A1DET6), NFIA_082510 (A1DFZ7), NFIA_005830 (A1DKI1), NFIA_058320 (A1DNW1)
